L-threonine biosynthesis in Mycobacterium sinensis

Class: Amino-acid biosynthesis. Proteins placed by automatic annotation (unreviewed entries).

Sub-pathway: L-threonine from L-aspartate
Step 1 of 5: aspartate kinase (EC 2.7.2.4). Genes: ask (JDM601_3991, F5YT02)
  L-aspartate + ATP = 4-phospho-L-aspartate + ADP [RHEA:23776]
Step 2 of 5: aspartate-semialdehyde dehydrogenase (EC 1.2.1.11). Genes: asd (JDM601_3990, F5YT01)
  L-aspartate 4-semialdehyde + phosphate + NADP(+) = 4-phospho-L-aspartate + NADPH + H(+) [RHEA:24284]
Step 3 of 5: homoserine dehydrogenase (EC 1.1.1.3). Genes: thrA (JDM601_1293, F5YWK6)
  L-homoserine + NAD(+) = L-aspartate 4-semialdehyde + NADH + H(+) [RHEA:15757]
  L-homoserine + NADP(+) = L-aspartate 4-semialdehyde + NADPH + H(+) [RHEA:15761]
Step 4 of 5: homoserine kinase (EC 2.7.1.39). Genes: thrB (JDM601_1295, F5YWK8)
  L-homoserine + ATP = O-phospho-L-homoserine + ADP + H(+) [RHEA:13985]
Step 5 of 5: threonine synthase (EC 4.2.3.1). Genes: thrC (JDM601_1294, F5YWK7)
  O-phospho-L-homoserine + H2O = L-threonine + phosphate [RHEA:10840]
